MapMan bin: Cell cycle organisation > germline development > male germ cell division > E3 ubiquitin protein ligase (APD)
Species: Ceratophyllum demersum
Database: MapMan bin assignment (PLAZA 5.0)
Identifier: 13.7.1.4
Parent bin: Cell cycle organisation > germline development > male germ cell division

Genes assigned to this bin (6):
- CDE02G1590
- CDE02G2843
- CDE02G4230
- CDE04G0559
- CDE04G1335
- CDE07G1689
